Arginine and proline metabolism - Dorea formicigenerans
KEGG pathway dfm00330
Organism: Dorea formicigenerans (Prokaryotes > Bacteria > Clostridia > Dorea)
Derived from the reference map by orthology, which does not show that the pathway is active here.
Class: Metabolism > Amino acid metabolism

Proline biosynthesis, glutamate => proline (module M00015, complete in this genome):
1) L-Glutamate => L-Glutamyl 5-phosphate. ATP + L-Glutamate <=> ADP + L-Glutamyl 5-phosphate (R00239, EC 2.7.2.11). Catalysed by glutamate 5-kinase: proB (NQ560_13250).
2) L-Glutamyl 5-phosphate => L-Glutamate 5-semialdehyde. L-Glutamate 5-semialdehyde + Orthophosphate + NADP+ <=> L-Glutamyl 5-phosphate + NADPH + H+ (R03313, EC 1.2.1.41). Catalysed by glutamate-5-semialdehyde dehydrogenase: NQ560_11365.
3) L-Glutamate 5-semialdehyde <=> (S)-1-Pyrroline-5-carboxylate. L-Glutamate 5-semialdehyde <=> (S)-1-Pyrroline-5-carboxylate + H2O (R03314). Non-enzymatic.
4) (S)-1-Pyrroline-5-carboxylate <=> L-Proline. L-Proline + NADP+ <=> (S)-1-Pyrroline-5-carboxylate + NADPH + H+ (R01251, EC 1.5.1.2). Catalysed by pyrroline-5-carboxylate reductase: proC (NQ560_02745).

Further reactions:
  N4-Acetylaminobutanal => 4-Acetamidobutanoate. N4-Acetylaminobutanal + NAD+ + H2O <=> 4-Acetamidobutanoate + NADH + H+ (R05050, EC 1.2.1.3). Catalysed by aldehyde dehydrogenase (NAD+): NQ560_03390.
  (S)-1-Pyrroline-5-carboxylate <=> L-Proline. L-Proline + NAD+ <=> (S)-1-Pyrroline-5-carboxylate + NADH + H+ (R01248, EC 1.5.1.2). Catalysed by pyrroline-5-carboxylate reductase: proC.
  4-Aminobutyraldehyde => 4-Aminobutanoate. 4-Aminobutyraldehyde + NADP+ + H2O <=> 4-Aminobutanoate + NADPH + H+ (R01986, EC 1.2.1.3). Catalysed by aldehyde dehydrogenase (NAD+): NQ560_03390.
  4-Aminobutyraldehyde => 4-Aminobutanoate. 4-Aminobutyraldehyde + NAD+ + H2O <=> 4-Aminobutanoate + NADH + H+ (R02549, EC 1.2.1.3). Catalysed by aldehyde dehydrogenase (NAD+): NQ560_03390.
  L-1-Pyrroline-3-hydroxy-5-carboxylate => Hydroxyproline. Hydroxyproline + NAD+ <=> L-1-Pyrroline-3-hydroxy-5-carboxylate + NADH + H+ (R03291, EC 1.5.1.2). Catalysed by pyrroline-5-carboxylate reductase: proC.
  L-1-Pyrroline-3-hydroxy-5-carboxylate => Hydroxyproline. Hydroxyproline + NADP+ <=> L-1-Pyrroline-3-hydroxy-5-carboxylate + NADPH + H+ (R03293, EC 1.5.1.2). Catalysed by pyrroline-5-carboxylate reductase: proC.
  L-erythro-4-Hydroxyglutamate => (4R)-4-Hydroxy-2-oxoglutarate. L-erythro-4-Hydroxyglutamate + 2-Oxoglutarate <=> (4R)-4-Hydroxy-2-oxoglutarate + L-Glutamate (R05052, EC 2.6.1.1). Catalysed by aspartate aminotransferase: NQ560_11190.

Compounds on the reference map, across all species:
Peptide; S-Adenosyl-L-methionine; Pyruvate; L-Glutamate; Glyoxylate; L-Arginine; L-Ornithine; Urea; Putrescine; L-Proline; Agmatine; Sarcosine; p-Coumaroyl-CoA; Creatine; Spermidine; 4-Aminobutanoate; Feruloyl-CoA; 5-Aminopentanoate; N-Carbamoylputrescine; L-Aspartate 4-semialdehyde; Nitric oxide; 4-Aminobutyraldehyde; Guanidinoacetate; Spermine; D-Proline; Creatinine; Homocarnosine; 1,3-Diaminopropane; 4-Guanidinobutanoate; N-Carbamoylsarcosine; 5-Amino-2-oxopentanoic acid; S-Adenosylmethioninamine; Hydroxyproline; L-Glutamate 5-semialdehyde; N-Acetyl-L-glutamate 5-semialdehyde; Nopaline; Phosphocreatine; N-Methylhydantoin; 4-Guanidinobutanal; N-Acetylputrescine; 4-Acetamidobutanoate; 4-Guanidinobutanamide; Phosphoguanidinoacetate; L-Glutamyl 5-phosphate; N2-Succinyl-L-arginine; Norspermidine; N2-Succinyl-L-ornithine; 1-Pyrroline-2-carboxylate; 5-Guanidino-2-oxopentanoate; (S)-1-Pyrroline-5-carboxylate; Octopine; L-1-Pyrroline-3-hydroxy-5-carboxylate; trans-3-Hydroxy-L-proline; N-Succinyl-L-glutamate; N-Succinyl-L-glutamate 5-semialdehyde; N(omega)-Hydroxyarginine; N4-Acetylaminobutanal; L-4-Hydroxyglutamate semialdehyde; L-Arginine phosphate; (4R)-4-Hydroxy-2-oxoglutarate; L-erythro-4-Hydroxyglutamate; Feruloylputrescine; gamma-L-Glutamylputrescine; gamma-Glutamyl-gamma-aminobutyraldehyde; 4-(L-gamma-Glutamylamino)butanoate; Carboxyspermidine; Carboxynorspermidine; p-Coumaroylputrescine; cis-3-Hydroxy-L-proline; N1-(3-Aminopropyl)agmatine; N1-[(S)-3-amino-3-carboxypropyl]agmatine

Modules complete in this genome:
  Proline biosynthesis, glutamate => proline (M00015)

Related pathways:
  Citrate cycle (TCA cycle); Arginine biosynthesis; Alanine, aspartate and glutamate metabolism; Glycine, serine and threonine metabolism; Cysteine and methionine metabolism; Lysine degradation; D-Amino acid metabolism; Glutathione metabolism; Glyoxylate and dicarboxylate metabolism; Butanoate metabolism; Pantothenate and CoA biosynthesis
